Peptidoglycan biosynthesis in Solimonas fluminis

Class: Cell wall biogenesis. Proteins placed by automatic annotation (unreviewed entries).

Member: D-alanine--D-alanine ligase (EC 6.3.2.4). Genes: ddl (C3942_09115, A0A2S5TGS8)
  2 D-alanine + ATP = D-alanyl-D-alanine + ADP + phosphate + H(+) [RHEA:11224]
Member: UDP-N-acetylmuramate dehydrogenase (EC 1.3.1.98). Genes: murB (C3942_09120, A0A2S5TGT5)
  UDP-N-acetyl-alpha-D-muramate + NADP(+) = UDP-N-acetyl-3-O-(1-carboxyvinyl)-alpha-D-glucosamine + NADPH + H(+) [RHEA:12248]
Member: glutamate racemase (EC 5.1.1.3). Genes: murI (C3942_19155, A0A2S5TBL6)
  L-glutamate = D-glutamate [RHEA:12813]
Member: UDP-N-acetylmuramoyl-L-alanine--D-glutamate ligase (EC 6.3.2.9). Genes: murD (C3942_09140, A0A2S5TH71)
  UDP-N-acetyl-alpha-D-muramoyl-L-alanine + D-glutamate + ATP = UDP-N-acetyl-alpha-D-muramoyl-L-alanyl-D-glutamate + ADP + phosphate + H(+) [RHEA:16429]
Member: UDP-N-acetylglucosamine 1-carboxyvinyltransferase (EC 2.5.1.7). Genes: murA (C3942_09330, A0A2S5TGY0)
  phosphoenolpyruvate + UDP-N-acetyl-alpha-D-glucosamine = UDP-N-acetyl-3-O-(1-carboxyvinyl)-alpha-D-glucosamine + phosphate [RHEA:18681]
Member: UDP-N-acetylmuramate--L-alanine ligase (EC 6.3.2.8). Genes: murC (C3942_09125, A0A2S5TGT9)
  UDP-N-acetyl-alpha-D-muramate + L-alanine + ATP = UDP-N-acetyl-alpha-D-muramoyl-L-alanine + ADP + phosphate + H(+) [RHEA:23372]
Member: UDP-N-acetylmuramoyl-L-alanyl-D-glutamate--2,6-diaminopimelate ligase (EC 6.3.2.13). Genes: murE (C3942_09155, A0A2S5TGT3)
  UDP-N-acetyl-alpha-D-muramoyl-L-alanyl-D-glutamate + meso-2,6-diaminopimelate + ATP = UDP-N-acetyl-alpha-D-muramoyl-L-alanyl-gamma-D-glutamyl-meso-2,6-diaminopimelate + ADP + phosphate + H(+) [RHEA:23676]
Member: peptidoglycan glycosyltransferase (EC 2.4.99.28). Genes: mtgA (C3942_19680, A0A2S5TAU2), mrcB (C3942_16350, A0A2S5TDC3), ftsW (C3942_09135, A0A2S5TGW9), mrdB (C3942_06940, A0A2S5THS7), C3942_04650 (A0A2S5TJ09)
  [GlcNAc-(1->4)-Mur2Ac(oyl-L-Ala-gamma-D-Glu-L-Lys-D-Ala-D-Ala)](n)-di-trans,octa-cis-undecaprenyl diphosphate + beta-D-GlcNAc-(1->4)-Mur2Ac(oyl-L-Ala-gamma-D-Glu-L-Lys-D-Ala-D-Ala)-di-trans,octa-cis-undecaprenyl diphosphate = [GlcNAc-(1->4)-Mur2Ac(oyl-L-Ala-gamma-D-Glu-L-Lys-D-Ala-D-Ala)](n+1)-di-trans,octa-cis-undecaprenyl diphosphate + di-trans,octa-cis-undecaprenyl diphosphate + H(+) [RHEA:23708]
Member: UDP-N-acetylmuramoyl-tripeptide--D-alanyl-D-alanine ligase (EC 6.3.2.10). Genes: murF (C3942_09150, A0A2S5THC0)
  D-alanyl-D-alanine + UDP-N-acetyl-alpha-D-muramoyl-L-alanyl-gamma-D-glutamyl-meso-2,6-diaminopimelate + ATP = UDP-N-acetyl-alpha-D-muramoyl-L-alanyl-gamma-D-glutamyl-meso-2,6-diaminopimeloyl-D-alanyl-D-alanine + ADP + phosphate + H(+) [RHEA:28374]
Member: phospho-N-acetylmuramoyl-pentapeptide-transferase (EC 2.7.8.13). Genes: mraY (C3942_09145, A0A2S5TGT4)
  UDP-N-acetyl-alpha-D-muramoyl-L-alanyl-gamma-D-glutamyl-meso-2,6-diaminopimeloyl-D-alanyl-D-alanine + di-trans,octa-cis-undecaprenyl phosphate = di-trans,octa-cis-undecaprenyl diphospho-N-acetyl-alpha-D-muramoyl-L-alanyl-D-glutamyl-meso-2,6-diaminopimeloyl-D-alanyl-D-alanine + UMP [RHEA:28386]
Member: undecaprenyldiphospho-muramoylpentapeptide beta-N-acetylglucosaminyltransferase (EC 2.4.1.227). Genes: murG (C3942_09130, A0A2S5TGS5)
  di-trans,octa-cis-undecaprenyl diphospho-N-acetyl-alpha-D-muramoyl-L-alanyl-D-glutamyl-meso-2,6-diaminopimeloyl-D-alanyl-D-alanine + UDP-N-acetyl-alpha-D-glucosamine = di-trans,octa-cis-undecaprenyl diphospho-[N-acetyl-alpha-D-glucosaminyl-(1->4)]-N-acetyl-alpha-D-muramoyl-L-alanyl-D-glutamyl-meso-2,6-diaminopimeloyl-D-alanyl-D-alanine + UDP + H(+) [RHEA:31227]
Other members. Genes: mviN (C3942_19545, A0A2S5TBT3), C3942_12135 (A0A2S5TEY8), ftsI (C3942_09160, A0A2S5TGU7), mrdA (C3942_06935, A0A2S5THM9), C3942_06955 (A0A2S5THP4), C3942_07770 (A0A2S5TI57), C3942_06140 (A0A2S5TKK7), C3942_02735 (A0A2S5TLE8), C3942_03250 (A0A2S5TLR4)
